A KEGG organism pathway
Organism: Crassaminicella indica (Prokaryotes > Bacteria > Clostridia > Crassaminicella)
Derived from the reference map by orthology, which does not show that the pathway is active here.

Reaction sequence 1:
Step 1: Cob(II)yrinate a,c diamide => Adenosyl cobyrinate a,c diamide. 2 ATP + 2 Cob(II)yrinate a,c diamide + [Reduced NADPH---hemoprotein reductase] <=> 2 Triphosphate + 2 Adenosyl cobyrinate a,c diamide + [Oxidized NADPH---hemoprotein reductase] (R12184, EC 2.5.1.17). Catalysed by cob(I)alamin adenosyltransferase: cobO (KVH43_05755).
Step 2: Adenosyl cobyrinate a,c diamide => Adenosyl cobyrinate hexaamide. Adenosyl cobyrinate a,c diamide + 4 L-Glutamine + 4 ATP + 4 H2O <=> Adenosyl cobyrinate hexaamide + 4 L-Glutamate + 4 Orthophosphate + 4 ADP (R05225, EC 6.3.5.10). Catalysed by adenosylcobyric acid synthase: KVH43_09725.
Step 3: Adenosyl cobyrinate hexaamide => Adenosyl cobinamide. ATP + Adenosyl cobyrinate hexaamide + (R)-1-Aminopropan-2-ol <=> ADP + Orthophosphate + Adenosyl cobinamide (R07302, EC 6.3.1.10). Catalysed by adenosylcobinamide-phosphate synthase: cbiB (KVH43_09730).
Step 4: Adenosyl cobinamide => Adenosyl cobinamide phosphate. Adenosyl cobinamide + ATP <=> Adenosyl cobinamide phosphate + ADP (R05221, EC 2.7.1.156). Catalysed by adenosylcobinamide kinase / adenosylcobinamide-phosphate guanylyltransferase: cobU (KVH43_09705). Alternatively: Adenosyl cobinamide + GTP <=> Adenosyl cobinamide phosphate + GDP (R06558, EC 2.7.1.156). Catalysed by adenosylcobinamide kinase / adenosylcobinamide-phosphate guanylyltransferase: cobU.
Alternative to steps 3-4: Adenosyl cobyrinate hexaamide => Adenosyl cobinamide phosphate. Adenosyl cobyrinate hexaamide + D-1-Aminopropan-2-ol O-phosphate + ATP <=> Adenosyl cobinamide phosphate + ADP + Orthophosphate (R06529, EC 6.3.1.10). Catalysed by adenosylcobinamide-phosphate synthase: cbiB.
Step 5: Adenosyl cobinamide phosphate => Adenosine-GDP-cobinamide. Adenosyl cobinamide phosphate + GTP <=> Adenosine-GDP-cobinamide + Diphosphate (R05222, EC 2.7.7.62). Catalysed by adenosylcobinamide kinase / adenosylcobinamide-phosphate guanylyltransferase: cobU.
Step 6: New starting compound: Dimethylbenzimidazole => N1-(5-Phospho-alpha-D-ribosyl)-5,6-dimethylbenzimidazole. Nicotinate D-ribonucleotide + Dimethylbenzimidazole <=> Nicotinate + N1-(5-Phospho-alpha-D-ribosyl)-5,6-dimethylbenzimidazole + H+ (R04148, EC 2.4.2.21). Catalysed by nicotinate-nucleotide--dimethylbenzimidazole phosphoribosyltransferase: cobT (KVH43_07430).
Step 7: N1-(5-Phospho-alpha-D-ribosyl)-5,6-dimethylbenzimidazole => alpha-Ribazole. N1-(5-Phospho-alpha-D-ribosyl)-5,6-dimethylbenzimidazole + H2O <=> alpha-Ribazole + Orthophosphate (R04594, EC 3.1.3.73). Catalysed by alpha-ribazole phosphatase: cobC (KVH43_09715).
Step 8: Adenosine-GDP-cobinamide + alpha-Ribazole => Cobamide coenzyme. Cobamide coenzyme + GMP <=> Adenosine-GDP-cobinamide + alpha-Ribazole (R05223, EC 2.7.8.26). Catalysed by adenosylcobinamide-GDP ribazoletransferase: cobS (KVH43_09710).

Reaction sequence 2 (genes listed for only part of it):
Step 1: Uroporphyrinogen III => Precorrin 2. 2 S-Adenosyl-L-methionine + Uroporphyrinogen III <=> 2 S-Adenosyl-L-homocysteine + Precorrin 2 (R03194, EC 2.1.1.107). Catalysed by uroporphyrinogen III methyltransferase / synthase: cobA (KVH43_09800).
Step 2: Precorrin 2 => Sirohydrochlorin. Reaction R03947. No gene is listed for this step.
Step 3: Sirohydrochlorin => Cobalt-sirohydrochlorin. Sirohydrochlorin + Cobalt ion <=> Cobalt-sirohydrochlorin + 2 H+ (R05807, EC 4.99.1.3). Catalysed by sirohydrochlorin cobaltochelatase: KVH43_01030.
Step 4: Cobalt-sirohydrochlorin => Cobalt-factor III. Reaction R05808. No gene is listed for this step.
Step 5: Cobalt-factor III => Cobalt-precorrin 4. S-Adenosyl-L-methionine + Cobalt-factor III + Reduced acceptor <=> S-Adenosyl-L-homocysteine + Cobalt-precorrin 4 + Acceptor (R11580, EC 2.1.1.272). Catalysed by precorrin-3B C17-methyltransferase / cobalt-factor III methyltransferase: cobJ (KVH43_09780).
Step 6: Cobalt-precorrin 4 => Cobalt-precorrin 5A. Cobalt-precorrin 4 + S-Adenosyl-L-methionine <=> Cobalt-precorrin 5A + S-Adenosyl-L-homocysteine (R05810, EC 2.1.1.271). Catalysed by precorrin-4/cobalt-precorrin-4 C11-methyltransferase: cobM (KVH43_09765).
Step 7: Cobalt-precorrin 5A => Cobalt-precorrin 5B. Cobalt-precorrin 5A + H2O <=> Cobalt-precorrin 5B + Acetaldehyde (R07772, EC 3.7.1.12). Catalysed by cobalt-precorrin 5A hydrolase: cbiG (KVH43_09770).
Step 8: Cobalt-precorrin 5B => Cobalt-precorrin 6. Cobalt-precorrin 5B + S-Adenosyl-L-methionine <=> Cobalt-precorrin 6 + S-Adenosyl-L-homocysteine (R07773, EC 2.1.1.195). Catalysed by cobalt-precorrin-5B (C1)-methyltransferase: cbiD (KVH43_09750).
Step 9: Cobalt-precorrin 6 => Cobalt-dihydro-precorrin 6. Cobalt-precorrin 6 + NADH + H+ <=> Cobalt-dihydro-precorrin 6 + NAD+ (R05812, EC 1.3.1.106). Catalysed by precorrin-6A/cobalt-precorrin-6A reductase: cobK (KVH43_09785).
Step 10: Cobalt-dihydro-precorrin 6 => Cobalt-precorrin 7. Cobalt-dihydro-precorrin 6 + S-Adenosyl-L-methionine <=> Cobalt-precorrin 7 + S-Adenosyl-L-homocysteine + CO2 (R07774, EC 2.1.1.196). Catalysed by cobalt-precorrin-6B (C15)-methyltransferase: cbiT (KVH43_09760).
Step 11: Cobalt-precorrin 7 => Cobalt-precorrin 8. Cobalt-precorrin 7 + S-Adenosyl-L-methionine <=> Cobalt-precorrin 8 + S-Adenosyl-L-homocysteine (R07775, EC 2.1.1.289). Catalysed by cobalt-precorrin-7 (C5)-methyltransferase: cbiE (KVH43_09755).
Step 12: Cobalt-precorrin 8 <=> Cobyrinate (R05814, EC 5.4.99.60). Catalysed by precorrin-8X/cobalt-precorrin-8 methylmutase: KVH43_09745.
Step 13: Cobyrinate => Cob(II)yrinate a,c diamide. Cobyrinate + 2 L-Glutamine + 2 ATP + 2 H2O <=> Cob(II)yrinate a,c diamide + 2 L-Glutamate + 2 ADP + 2 Orthophosphate (R05815, EC 6.3.5.11). Catalysed by cobyrinic acid a,c-diamide synthase: KVH43_09720.

Reaction sequence 3 (genes listed for only part of it):
Step 1: L-Glutamyl-tRNA(Glu) => (S)-4-Amino-5-oxopentanoate. L-Glutamyl-tRNA(Glu) + NADPH + H+ <=> (S)-4-Amino-5-oxopentanoate + tRNA(Glu) + NADP+ (R04109, EC 1.2.1.70). Catalysed by glutamyl-tRNA reductase: hemA (KVH43_09775).
Step 2: (S)-4-Amino-5-oxopentanoate => 5-Aminolevulinate. 5-Aminolevulinate <=> (S)-4-Amino-5-oxopentanoate (R02272, EC 5.4.3.8). Catalysed by glutamate-1-semialdehyde 2,1-aminomutase: hemL (KVH43_09810).
Step 3: 5-Aminolevulinate => Porphobilinogen. 2 5-Aminolevulinate <=> Porphobilinogen + 2 H2O (R00036, EC 4.2.1.24). Catalysed by porphobilinogen synthase: hemB (KVH43_09805).
Step 4: Porphobilinogen => Hydroxymethylbilane. 4 Porphobilinogen + H2O <=> Hydroxymethylbilane + 4 Ammonia (R00084, EC 2.5.1.61). Catalysed by hydroxymethylbilane synthase: hemC (KVH43_09795).
Step 5: Hydroxymethylbilane => Uroporphyrinogen III. Hydroxymethylbilane <=> Uroporphyrinogen III + H2O (R03165, EC 4.2.1.75). Catalysed by uroporphyrinogen III methyltransferase / synthase: cobA.
Step 6: Uroporphyrinogen III => Precorrin 2. Reaction R03194 (cobA), as in step 1 of reaction sequence 2.
Step 7: Precorrin 2 => Sirohydrochlorin. Reaction R03947. No gene is listed for this step.
Step 8: Sirohydrochlorin => Siroheme. Reaction R02864. No gene is listed for this step.

Reaction sequence 4 (genes listed for only part of it):
Step 1: Uroporphyrinogen III => Precorrin 2. Reaction R03194 (cobA), as in step 1 of reaction sequence 2.
Step 2: Precorrin 2 => Precorrin 3A. Reaction R03948. No gene is listed for this step.
Step 3: Precorrin 3A => Precorrin 3B. Reaction R05217. No gene is listed for this step.
Step 4: Precorrin 3B => Precorrin 4. S-Adenosyl-L-methionine + Precorrin 3B <=> S-Adenosyl-L-homocysteine + Precorrin 4 (R05180, EC 2.1.1.131). Catalysed by precorrin-3B C17-methyltransferase / cobalt-factor III methyltransferase: cobJ.
Step 5: Precorrin 4 => Precorrin 5. S-Adenosyl-L-methionine + Precorrin 4 <=> S-Adenosyl-L-homocysteine + Precorrin 5 (R05181, EC 2.1.1.133). Catalysed by precorrin-4/cobalt-precorrin-4 C11-methyltransferase: cobM.
Step 6: Precorrin 5 => Precorrin 6X. Reaction R05219. No gene is listed for this step.
Step 7: Precorrin 6X => Precorrin 6Y. Precorrin 6Y + NADP+ <=> Precorrin 6X + NADPH + H+ (R05150, EC 1.3.1.54). Catalysed by precorrin-6A/cobalt-precorrin-6A reductase: cobK.
Step 8: Precorrin 6Y => Precorrin 8X. Reaction R05149. No gene is listed for this step.
Step 9: Precorrin 8X <=> Hydrogenobyrinate (R05177, EC 5.4.99.61). Catalysed by precorrin-8X/cobalt-precorrin-8 methylmutase: KVH43_09745.
Step 10: Hydrogenobyrinate => Hydrogenobyrinate a,c diamide. Hydrogenobyrinate + 2 L-Glutamine + 2 ATP + 2 H2O <=> Hydrogenobyrinate a,c diamide + 2 Orthophosphate + 2 L-Glutamate + 2 ADP (R05224, EC 6.3.5.9). Catalysed by cobyrinic acid a,c-diamide synthase: KVH43_09720.
Step 11: Hydrogenobyrinate a,c diamide => Cob(II)yrinate a,c diamide. Reaction R05227. No gene is listed for this step.

Further reactions:
Cob(I)yrinate a,c diamide => Adenosyl cobyrinate a,c diamide. Cob(I)yrinate a,c diamide + ATP <=> Adenosyl cobyrinate a,c diamide + Triphosphate (R05220, EC 2.5.1.17). Catalysed by cob(I)alamin adenosyltransferase: cobO.
Cob(I)alamin => Cobamide coenzyme. ATP + Cob(I)alamin <=> Triphosphate + Cobamide coenzyme (R01492, EC 2.5.1.154, 2.5.1.17). Catalysed by ethanolamine utilization cobalamin adenosyltransferase: KVH43_01860; cob(I)alamin adenosyltransferase: cobO.
L-Threonine => L-Threonine O-3-phosphate. L-Threonine + ATP <=> L-Threonine O-3-phosphate + ADP (R06531, EC 2.7.1.177). Catalysed by L-threonine kinase: KVH43_09740.
Cobinamide => Adenosyl cobinamide. ATP + Cobinamide <=> Triphosphate + Adenosyl cobinamide (R07268, EC 2.5.1.17). Catalysed by cob(I)alamin adenosyltransferase: cobO.

This pathway is Porphyrin metabolism - Crassaminicella indica.
KEGG pathway cras00860
Class: Metabolism > Metabolism of cofactors and vitamins

Modules complete in this genome:
Cobalamin biosynthesis, cobyrinate a,c-diamide => cobalamin (M00122)
